L-histidine degradation into L-glutamate in Polaribacter vadi

Class: Amino-acid degradation. Proteins placed by automatic annotation (unreviewed entries).

Sub-pathway: N-formimidoyl-L-glutamate from L-histidine
Step 1 of 3: histidine ammonia-lyase (EC 4.3.1.3). Genes: LPB3_11870 (A0A1B8TTI1)
  L-histidine = trans-urocanate + NH4(+) [RHEA:21232]
Step 2 of 3: urocanate hydratase (EC 4.2.1.49). Genes: LPB3_11865 (A0A1B8TSZ5)
  4-imidazolone-5-propanoate = trans-urocanate + H2O [RHEA:13101]
Step 3 of 3: imidazolonepropionase (EC 3.5.2.7). Genes: LPB3_11860 (A0A1B8TT83)
  4-imidazolone-5-propanoate + H2O = N-formimidoyl-L-glutamate [RHEA:23660]

Sub-pathway: L-glutamate from N-formimidoyl-L-glutamate (hydrolase route)
Step 1 of 1: formimidoylglutamase (EC 3.5.3.8). Genes: hutG (LPB3_11855, A0A1B8TT26)
  N-formimidoyl-L-glutamate + H2O = formamide + L-glutamate [RHEA:22492]
